One subsystem of AGORA2 Enterobacter roggenkampii 35734, a genome-scale metabolic model of Enterobacter roggenkampii 35734, version 2.01: 7 reactions and 8 genes.

reaction | equation | compartment | EC | gene rule | PMID
N-acetylglutamate synthase | Acetyl-CoA + L-glutamate → N-acetyl-L-glutamate(2-) + CoA + H+ | cytosol | 2.3.1.1 | LI67_RS19135 | -
Acetylornithine deacetylase, reversible | N(2)-acetyl-L-ornithine + H2O ⇌ Acetate + Ornithine | cytosol | 3.5.1.14, 3.5.1.16 | LI67_RS23620 | -
ornithine carbamoyltransferase | Carbamoyl phosphate + Ornithine ⇌ L-citrulline + H+ + phosphate | cytosol | 2.1.3.3 | LI67_RS03455 or LI67_RS03500 | -
Ornithine Decarboxylase | H+ + Ornithine → CO2 + Putrescine | cytosol | 4.1.1.17 | LI67_RS19750 or LI67_RS07115 | -
Spermidine Synthase | S-Adenosylmethioninamine + Putrescine → 5-Methylthioadenosine + H+ + Spermidine | cytosol | 2.5.1.16 | LI67_RS04720 | -
N-acetyl-g-glutamyl-phosphate reductase | 2-acetamido-5-oxopentanoate + NADP+ + phosphate ⇌ N-acetyl-L-gamma-glutamyl phosphate(3-) + H+ + NADPH | cytosol | 1.2.1.38 | LI67_RS23615 | -
L-Glutamate 5-Semialdehyde Dehydratase (Spontaneous) | L-Glutamate 5-semialdehyde → 1-Pyrroline-5-carboxylate + H2O + H+ | cytosol | - | - | -

Subsystem: Urea cycle